Polypeptide chain elongation in Hydrogenovibrio marinus

Class: Protein biosynthesis. Proteins placed by automatic annotation (unreviewed entries).

Other members. Genes: efp (EI16_10535, A0A066ZWQ7)
